Organism: Acidobacterium capsulatum ATCC 51196, genome GCF_000022565.1 (Acidobacteriota); 34 of 67 orthologous groups of one pathway present.

- DusA, tRNA-dihydrouridine synthase (COG0042; EC 1.3.1.91): ACP_RS14640 (WP_015898131.1, 398 aa)
  (1) 5,6-dihydrouridine(20) in tRNA + NADP(+) = uridine(20) in tRNA + NADPH + H(+). (2) 5,6-dihydrouridine(20) in tRNA + NAD(+) = uridine(20) in tRNA + NADH + H(+)
- MiaA, tRNA A37 N6-isopentenylltransferase MiaA (COG0324; EC 2.5.1.75): ACP_RS09140 (WP_015897025.1, 319 aa)
  adenosine(37) in tRNA + dimethylallyl diphosphate = N(6)-dimethylallyladenosine(37) in tRNA + diphosphate
- MiaB, tRNA A37 methylthiotransferase MiaB (COG0621; EC 2.8.4.3): ACP_RS02260 (WP_012680855.1, 448 aa), ACP_RS16275 (WP_015898434.1, 512 aa)
  N(6)-dimethylallyladenosine(37) in tRNA + (sulfur carrier)-SH + AH2 + 2 S-adenosyl-L-methionine = 2-methylsulfanyl-N(6)-dimethylallyladenosine(37) in tRNA + (sulfur carrier)-H + 5'-deoxyadenosine + L-methionine + A + S-adenosyl-L-homocysteine + 2 H(+)
- TsaB, tRNA A37 threonylcarbamoyladenosine modification protein TsaB (COG1214): ACP_RS04870 (WP_015896180.1, 211 aa)
- TsaC, tRNA A37 threonylcarbamoyladenosine synthetase subunit TsaC/SUA5/YrdC (COG0009; EC 2.7.7.87): ACP_RS04670 (WP_041839290.1, 214 aa), ACP_RS14205 (WP_238525572.1, 354 aa)
  L-threonine + hydrogencarbonate + ATP = L-threonylcarbamoyladenylate + diphosphate + H2O
- TsaD, tRNA A37 threonylcarbamoyltransferase TsaD (COG0533; EC 2.3.1.234): ACP_RS10575 (WP_015897318.1, 401 aa)
  L-threonylcarbamoyladenylate + adenosine(37) in tRNA = N(6)-L-threonylcarbamoyladenosine(37) in tRNA + AMP + H(+)
- TsaE, tRNA A37 threonylcarbamoyladenosine biosynthesis protein TsaE (COG0802): ACP_RS15010 (WP_015898205.1, 151 aa)
- TcdA, tRNA A37 threonylcarbamoyladenosine dehydratase (COG1179): ACP_RS07390 (WP_015896668.1, 393 aa)
- TrmD, tRNA G37 N-methylase TrmD (COG0336; EC 2.1.1.228): ACP_RS13365 (WP_015897865.1, 272 aa)
  guanosine(37) in tRNA + S-adenosyl-L-methionine = N(1)-methylguanosine(37) in tRNA + S-adenosyl-L-homocysteine + H(+)
- MnmA, tRNA U34 2-thiouridine synthase MnmA/TrmU, contains the PP-loop ATPase domain (COG0482; EC 2.8.1.13): ACP_RS07900 (WP_015896772.1, 374 aa)
  S-sulfanyl-L-cysteinyl-[protein] + uridine(34) in tRNA + AH2 + ATP = 2-thiouridine(34) in tRNA + L-cysteinyl-[protein] + A + AMP + diphosphate + H(+)
- MnmE, tRNA U34 5-carboxymethylaminomethyl modifying GTPase MnmE/TrmE (COG0486): ACP_RS10400 (WP_052294782.1, 498 aa)
- MnmG, tRNA U34 5-carboxymethylaminomethyl modifying enzyme MnmG/GidA (COG0445): ACP_RS11195 (WP_015897439.1, 659 aa)
- PcnB, tRNA nucleotidyltransferase/poly(A) polymerase (COG0617; EC 2.7.7.72): ACP_RS02495 (WP_012680904.1, 628 aa), ACP_RS10580 (WP_015897319.1, 462 aa)
  a tRNA precursor + 2 CTP + ATP = a tRNA with a 3' CCA end + 3 diphosphate
- QueA, S-adenosylmethionine:tRNA-ribosyltransferase-isomerase (queuine synthetase) (COG0809; EC 2.4.99.17): ACP_RS08350 (WP_015896860.1, 353 aa)
  7-aminomethyl-7-carbaguanosine(34) in tRNA + S-adenosyl-L-methionine = epoxyqueuosine(34) in tRNA + adenine + L-methionine + 2 H(+)
- QueC, 7-cyano-7-deazaguanine synthase (queuosine biosynthesis) (COG0603; EC 6.3.4.20): ACP_RS08860 (WP_015896966.1, 229 aa)
  7-carboxy-7-carbaguanine + NH4(+) + 2 ATP = 7-cyano-7-carbaguanine + 2 AMP + 2 diphosphate + 2 H(+)
- QueD, 6-pyruvoyl-tetrahydropterin synthase (COG0720; EC 4.1.2.50): ACP_RS04290 (WP_041839275.1, 146 aa), ACP_RS04295 (WP_041839276.1, 136 aa), ACP_RS12845 (WP_015897761.1, 125 aa)
  7,8-dihydroneopterin 3'-triphosphate + H2O = 6-carboxy-5,6,7,8-tetrahydropterin + triphosphate + acetaldehyde + 2 H(+)
- QueE, 7-carboxy-7-deazaguanine synthase NrdG/QueE (COG0602; EC:4.3.99.3): ACP_RS12840 (WP_015897760.1, 226 aa)
  6-carboxy-5,6,7,8-tetrahydropterin + H(+) = 7-carboxy-7-carbaguanine + NH4(+)
- QueFC, NADPH-dependent 7-cyano-7-deazaguanine reductase QueF, C-terminal domain (COG0780; EC 1.7.1.13): ACP_RS14430 (WP_015898083.1, 134 aa)
  7-aminomethyl-7-carbaguanine + 2 NADP(+) = 7-cyano-7-carbaguanine + 2 NADPH + 3 H(+)
- QueG, Epoxyqueuosine reductase QueG (queuosine biosynthesis) (COG1600; EC 1.17.99.6): ACP_RS02120 (WP_012680827.1, 330 aa), ACP_RS14795 (WP_015898164.1, 396 aa)
  epoxyqueuosine(34) in tRNA + AH2 = queuosine(34) in tRNA + A + H2O
- SpoU, tRNA G18 (ribose-2'-O)-methylase SpoU (COG0566; EC 2.1.1.34): ACP_RS04665 (WP_015896140.1, 283 aa), ACP_RS09745 (WP_015897146.1, 270 aa)
  guanosine(18) in tRNA + S-adenosyl-L-methionine = 2'-O-methylguanosine(18) in tRNA + S-adenosyl-L-homocysteine + H(+)
- TadA, tRNA(Arg) A34 adenosine deaminase TadA (COG0590; EC 3.5.4.33): ACP_RS08395 (WP_041840107.1, 151 aa), ACP_RS15740 (WP_015898327.1, 162 aa)
  adenosine(34) in tRNA + H2O + H(+) = inosine(34) in tRNA + NH4(+)
- RluF, tRNA(Tyr)-35 pseudouridylate synthase RluF (COG1187): ACP_RS12310 (WP_015897657.1, 406 aa)
- Tgt, Queuine/archaeosine tRNA-ribosyltransferase (COG0343; EC 2.4.2.29): ACP_RS10270 (WP_041840182.1, 370 aa)
  7-aminomethyl-7-carbaguanine + guanosine(34) in tRNA = 7-aminomethyl-7-carbaguanosine(34) in tRNA + guanine
- TilS, tRNA(Ile)-lysidine synthase TilS/MesJ or tRNA-C32 2-thiocytidine synthase TtcA (COG0037; EC 6.3.4.19;EC 2.8.1.-): ACP_RS10625 (WP_238525534.1, 462 aa)
  cytidine(34) in tRNA(Ile2) + L-lysine + ATP = lysidine(34) in tRNA(Ile2) + AMP + diphosphate + H(+)
- Trm4, tRNA-C34 or C48 C5-methylase Trm4/Trm9 (COG0144; EC:2.1.1.229;EC 2.1.1.-): ACP_RS14860 (WP_015898176.1, 440 aa)
  5-(carboxymethyl)uridine(34) in tRNA + S-adenosyl-L-methionine = 5-(2-methoxy-2-oxoethyl)uridine(34) in tRNA + S-adenosyl-L-homocysteine
- TrmA, tRNA/tmRNA/rRNA uracil-C5-methylase, TrmA/RlmC/RlmD family (COG2265; EC 2.1.1.35;EC 2.1.1.189;EC 2.1.1.190): ACP_RS12260 (WP_015897646.1, 427 aa)
  uridine(54) in tRNA + S-adenosyl-L-methionine = 5-methyluridine(54) in tRNA + S-adenosyl-L-homocysteine + H(+); uridine(747) in 23S rRNA + S-adenosyl-L-methionine = 5-methyluridine(747) in 23S rRNA + S-adenosyl-L-homocysteine + H(+); uridine(1939) in 23S rRNA + S-adenosyl-L-methionine = 5-methyluridine(1939) in 23S rRNA + S-adenosyl-L-homocysteine + H(+)
- TrmFO, Folate-dependent tRNA-U54 methylase TrmFO/GidA (COG1206; EC 2.1.1.74): ACP_RS08880 (WP_041840129.1, 438 aa)
  (1) uridine(54) in tRNA + (6R)-5,10-methylene-5,6,7,8-tetrahydrofolate + NADH + H(+) = 5-methyluridine(54) in tRNA + (6S)-5,6,7,8-tetrahydrofolate + NAD(+). (2) uridine(54) in tRNA + (6R)-5,10-methylene-5,6,7,8-tetrahydrofolate + NADPH + H(+) = 5-methyluridine(54) in tRNA + (6S)-5,6,7,8-tetrahydrofolate + NADP(+)
- TrmJ, tRNA-C32,U32 (ribose-2'-O)-methylase TrmJ or a related methyltransferase (COG0565; EC 2.1.1.200): ACP_RS02605 (WP_012680928.1, 240 aa)
  (1) cytidine(32) in tRNA + S-adenosyl-L-methionine = 2'-O-methylcytidine(32) in tRNA + S-adenosyl-L-homocysteine + H(+). (2) uridine(32) in tRNA + S-adenosyl-L-methionine = 2'-O-methyluridine(32) in tRNA + S-adenosyl-L-homocysteine + H(+)
- CmoB, tRNA-U34 carboxymethyltransferase CmoB (COG0500; EC 2.5.1.-): ACP_RS14985 (WP_015898200.1, 218 aa)
- CmoM, tRNA-U34 5-carboxymethoxyuridine methylase CmoM (COG2227; EC:2.1.1.-): ACP_RS05720 (WP_041839327.1, 200 aa)
- TapT, tRNA-U47 aminocarboxypropyltransferase TapT (COG1187; EC:2.5.1.25): ACP_RS12310 (WP_015897657.1, 406 aa)
  a uridine in tRNA + S-adenosyl-L-methionine = a 3-[(3S)-3-amino-3-carboxypropyl]uridine in tRNA + S-methyl-5'-thioadenosine + H(+)
- TrmR, tRNA 5-hydroxyU34 O-methylase TrmR/YrrM (COG4122; EC 2.1.1.-): ACP_RS02845 (WP_015895774.1, 222 aa), ACP_RS11745 (WP_238525547.1, 210 aa)
- TruA, tRNA-U38,U39,U40 pseudouridine synthase TruA (COG0101; EC 5.4.99.12): ACP_RS03305 (WP_148215227.1, 252 aa)
  uridine(38/39/40) in tRNA = pseudouridine(38/39/40) in tRNA
- TruB, tRNA-U55 pseudouridine synthase TruB (COG0130; EC 5.4.99.25): ACP_RS04280 (WP_041839274.1, 291 aa)
  uridine(55) in tRNA = pseudouridine(55) in tRNA
Not found in this genome: MiaE (COG4445), Bud32 (COG3642), Pcc1 (COG2892), Trm11 (COG1041), TrmB (COG0220), MnmC (COG4121), CCA1 (COG1746), Cgi121 (COG1617), Gcd14 (COG2519), Pus10 (COG1258), SEN2 (COG1676), SelU (COG2603), Tan1 (COG1818), Thg1 (COG4021), TiaS (COG1571), TmcA (COG1444), TmcAL (COG1323), Trl1 (COG5324), Trm5 (COG2520), Trm7 (COG0293), Dcm (COG0270), TrmK (COG2384), TrmL (COG0219), TrmN6 (COG4123), TrmO (COG1720), TrmY (COG1901), Trm1 (COG1867), Trm10 (COG2419), Trm14 (COG0116), TruD (COG0585), Tyw1 (COG0731), Tyw3 (COG1590),  (COG2117)

Pathway or system: tRNA modification.
